Organism: Aegilops tauschii
Source: MapMan bin assignment (PLAZA 5.0)

Assembly factor (2):
AET2Gv21000100, AET6Gv20550800

Cleavage factor (1):
AET2Gv20755000

Processing endonuclease (1):
AET6Gv20093300

MapMan bin: Protein biosynthesis > ribosome biogenesis > rRNA biosynthesis > ITS1 rRNA removal
Identifier: 17.1.1.8
Parent bin: Protein biosynthesis > ribosome biogenesis > rRNA biosynthesis
Child terms with annotated genes: Protein biosynthesis > ribosome biogenesis > rRNA biosynthesis > ITS1 rRNA removal > assembly factor (BRX1) (2); Protein biosynthesis > ribosome biogenesis > rRNA biosynthesis > ITS1 rRNA removal > pre-rRNA cleavage factor (SLX9) (1); Protein biosynthesis > ribosome biogenesis > rRNA biosynthesis > ITS1 rRNA removal > pre-rRNA processing endonuclease (NOB1) (1)
